# Proteasome - Glycine max (soybean)
KEGG pathway gmx03050
Organism: Glycine max (soybean) (Eukaryotes > Plants > Eudicots > Pea family)
Derived from the reference map by orthology, which does not show that the pathway is active here.
Class: Genetic Information Processing > Folding, sorting and degradation

The proteasome is a protein-destroying apparatus involved in many essential cellular functions, such as regulation of cell cycle, cell differentiation, signal transduction pathways, antigen processing for appropriate immune responses, stress signaling, inflammatory responses, and apoptosis. It is capable of degrading a variety of cellular proteins in a rapid and timely fashion and most substrate proteins are modified by ubiquitin before their degradation by the proteasome. The proteasome is a large protein complex consisting of a proteolytic core called the 20S particle and ancillary factors that regulate its activity in various ways. The most common form is the 26S proteasome containing one 20S core particle and two 19S regulatory particles that enable the proteasome to degrade ubiquitinated proteins by an ATP-dependent mechanism. Another form is the immunoproteasome containing two 11S regulatory particles, PA28 alpha and PA28 beta, which are induced by interferon gamma under the conditions of intensified immune response. Other regulatory particles include PA28 gamma and PA200. Although PA28 gamma also belongs to a family of activators of the 20S proteasome, it is localized within the nucleus and forms a homoheptamer. PA28 gamma has been implicated in the regulation of cell cycle progression and apoptosis. PA200 has been identified as a large nuclear protein that stimulates proteasomal hydrolysis of peptides.

Genes:
* 100792921: proteasome subunit alpha type-1-B [K02725; EC 3.4.25.1]
* 100797380: proteasome subunit alpha type-1-A [K02725; EC 3.4.25.1]
* 100819051: proteasome subunit alpha type-1-B [K02725; EC 3.4.25.1]
* 100527630: N-terminal nucleophile-hydrolase superfamily protein [K02726; EC 3.4.25.1]
* 100795748: proteasome subunit alpha type-2-A [K02726; EC 3.4.25.1]
* 100799108: uncharacterized protein LOC100799108 [K02726; EC 3.4.25.1]
* 100807110: proteasome subunit alpha type-2-A [K02726; EC 3.4.25.1]
* 100527499: putative proteasome subunit alpha type-3 [K02727; EC 3.4.25.1]
* 100820387: uncharacterized protein LOC100820387 [K02727; EC 3.4.25.1]
* 100786457: proteasome subunit alpha type-4 [K02728; EC 3.4.25.1]
* 100793282: proteasome subunit alpha type-4 [K02728; EC 3.4.25.1]
* 100802854: proteasome subunit alpha type-4 [K02728; EC 3.4.25.1]
* 102662733: proteasome subunit alpha type-4 [K02728; EC 3.4.25.1]
* 100499756: uncharacterized protein LOC100499756 [K02729; EC 3.4.25.1]
* 100796147: proteasome subunit alpha type-5 [K02729; EC 3.4.25.1]
* 100799919: uncharacterized protein LOC100799919 [K02729; EC 3.4.25.1]
* PAE1 (547598): proteasome subunit alpha type-5 [K02729; EC 3.4.25.1]
* 100803124: proteasome subunit alpha type-6 [K02730; EC 3.4.25.1]
* PAA1 (732640): proteasome subunit alpha type-6 [K02730; EC 3.4.25.1]
* 100790481: proteasome subunit alpha type-7 [K02731; EC 3.4.25.1]
* 100808731: proteasome subunit alpha type-7 [K02731; EC 3.4.25.1]
* 100306148: putative proteasome subunit beta type-1 [K02732; EC 3.4.25.1]
* 100810291: proteasome subunit beta type-1-like [K02732; EC 3.4.25.1]
* 100306158: uncharacterized protein LOC100306158 [K02734; EC 3.4.25.1]
* 100499738: proteasome subunit beta type-2 [K02734; EC 3.4.25.1]
* 100306084: putative proteasome beta subunit C1 [K02735; EC 3.4.25.1]
* 100499664: proteasome beta subunit C1 [K02735; EC 3.4.25.1]
* 100527027: 20S proteasome beta subunit C1 [K02735; EC 3.4.25.1]
* 100499795: 20S proteasome beta subunit [K02736; EC 3.4.25.1]
* 100527174: thr-endopeptidase [K02736; EC 3.4.25.1]
* 100778498: proteasome subunit beta type-5 [K02737; EC 3.4.25.1]
* 100779240: proteasome subunit beta type-5 [K02737; EC 3.4.25.1]
* 100305513: uncharacterized protein LOC100305513 [K02738; EC 3.4.25.1]
* 100793551: proteasome subunit beta type-6 [K02738; EC 3.4.25.1]
* 100808133: proteasome subunit beta type-7-B [K02739; EC 3.4.25.1]
* 100819784: proteasome subunit beta type-7-B [K02739; EC 3.4.25.1]
* 100777078: 26S proteasome non-ATPase regulatory subunit 2 homolog A [K03028]
* 100799779: 26S proteasome non-ATPase regulatory subunit 2 homolog A [K03028]
* 100780583: 26S proteasome non-ATPase regulatory subunit 4 homolog [K03029]
* 100791370: 26S proteasome non-ATPase regulatory subunit 4 homolog [K03029]
* 100803975: uncharacterized protein LOC100803975 [K03029]
* 100814594: 26S proteasome non-ATPase regulatory subunit 4 homolog isoform X1 [K03029]
* 100778174: 26S proteasome non-ATPase regulatory subunit 14 homolog [K03030]
* 100787992: 26S proteasome non-ATPase regulatory subunit 14-like [K03030]
* 100813116: 26S proteasome non-ATPase regulatory subunit 14 homolog [K03030]
* 100817264: 26S proteasome non-ATPase regulatory subunit 14 homolog [K03030]
* 100785835: uncharacterized protein LOC100785835 [K03031]
* 100790035: uncharacterized protein LOC100790035 [K03031]
* 100803720: 26S proteasome non-ATPase regulatory subunit 8 homolog A [K03031]
* 100790425: 26S proteasome non-ATPase regulatory subunit 1 homolog A isoform X1 [K03032]
* 100817941: 26S proteasome non-ATPase regulatory subunit 1 homolog A [K03032]
* 100779667: probable 26S proteasome non-ATPase regulatory subunit 3 [K03033]
* 100787034: probable 26S proteasome non-ATPase regulatory subunit 3 [K03033]
* 100814379: probable 26S proteasome non-ATPase regulatory subunit 3 [K03033]
* 100819526: probable 26S proteasome non-ATPase regulatory subunit 3 [K03033]
* 100791893: 26S proteasome non-ATPase regulatory subunit 12 homolog A isoform X2 [K03035]
* 100793755: 26S proteasome non-ATPase regulatory subunit 12 homolog A isoform X3 [K03035]
* 100801382: 26S proteasome non-ATPase regulatory subunit 12 homolog A isoform X2 [K03035]
* 100817016: 26S proteasome non-ATPase regulatory subunit 12 homolog A [K03035]
* 100777365: 26S proteasome non-ATPase regulatory subunit 11 homolog [K03036]
* 100780845: 26S proteasome non-ATPase regulatory subunit 11 homolog [K03036]
* 100796188: 26S proteasome non-ATPase regulatory subunit 11 homolog [K03036]
* 100789022: 26S proteasome non-ATPase regulatory subunit 6 homolog [K03037]
* 100802610: 26S proteasome non-ATPase regulatory subunit 6 homolog [K03037]
* 100810692: uncharacterized protein LOC100810692 [K03037]
* 100790393: 26S proteasome non-ATPase regulatory subunit 7 homolog A [K03038]
* 100815353: uncharacterized protein LOC100815353 [K03038]
* 100816479: 26S proteasome non-ATPase regulatory subunit 7 homolog A [K03038]
* 100793480: uncharacterized protein LOC100793480 [K03039]
* 100804455: 26S proteasome non-ATPase regulatory subunit 13-like [K03039]
* 100779787: 26S proteasome regulatory subunit 7 [K03061]
* 100796358: 26S protease regulatory subunit 7-like [K03061]
* 100808239: 26S proteasome regulatory subunit 7 [K03061]
* 100816363: 26S proteasome regulatory subunit 7 [K03061]
* 100820271: 26S proteasome regulatory subunit 7 [K03061]
* 100776168: 26S proteasome regulatory subunit 4 homolog A [K03062]
* 100783293: 26S proteasome regulatory subunit 4 homolog A [K03062]
* 100798835: 26S proteasome regulatory subunit 4 homolog A [K03062]
* 100802442: 26S proteasome regulatory subunit 4 homolog A [K03062]
* 100783650: 26S proteasome regulatory subunit 6B homolog [K03063]
* 100819819: 26S proteasome regulatory subunit 6B homolog [K03063]
* 100820353: 26S proteasome regulatory subunit 6B homolog [K03063]
* 100785863: 26S proteasome regulatory subunit 10B homolog A [K03064]
* 100788475: 26S proteasome regulatory subunit 10B homolog A [K03064]
* 100794489: 26S proteasome regulatory subunit 10B homolog A [K03064]
* 100802514: 26S proteasome regulatory subunit 10B homolog A [K03064]
* 100817206: 26S proteasome regulatory subunit 10B homolog A [K03064]
* 100788486: 26S proteasome regulatory subunit 6A homolog [K03065]
* 100798637: 26S protease regulatory subunit 6A homolog A-like [K03065]
* 100807867: 26S proteasome regulatory subunit 6A homolog [K03065]
* 100776268: uncharacterized protein LOC100776268 [K03066]
* 100812783: uncharacterized protein LOC100812783 [K03066]
* 100799938: 26S proteasome regulatory subunit RPN13 isoform X2 [K06691]
* 100815281: 26S proteasome regulatory subunit RPN13 isoform X1 [K06691]
* 100801569: probable 26S proteasome regulatory subunit p27 isoform X2 [K06693]
* 100803329: probable 26S proteasome regulatory subunit p27 isoform X1 [K06693]
* 100781622: proteasome activator subunit 4 [K06699]
* 100814812: proteasome activator subunit 4 isoform X1 [K06699]
* 100811536: probable proteasome inhibitor [K06700]
* 100814792: uncharacterized protein LOC100814792 [K06700]
* 100306674: protein DSS1 HOMOLOG ON CHROMOSOME V [K10881]
* 100499672: uncharacterized protein LOC100499672 [K10881]
* 100500106: protein DSS1 HOMOLOG ON CHROMOSOME V [K10881]
* 100793857: protein DSS1 HOMOLOG ON CHROMOSOME V [K10881]
* 100500555: proteasome maturation factor UMP1 family protein [K11599]
* 100789182: cyclin-B1-2 [K11599]
